Pathway: Styrene degradation - Streptomyces galilaeus
KEGG pathway sgal00643
Organism: Streptomyces galilaeus (Prokaryotes > Bacteria > Actinomycetota > Streptomyces)
Projected from a reference pathway through KEGG orthologs, so not all of it need apply to this organism.
Class: Metabolism > Xenobiotics biodegradation and metabolism

## Reactions
* Homogentisate => 4-Maleylacetoacetate. Homogentisate + Oxygen <=> 4-Maleylacetoacetate (R02519, EC 1.13.11.5). Catalysed by homogentisate 1,2-dioxygenase: hmgA (CP966_07110).
* 4-Fumarylacetoacetate => Fumarate + Acetoacetate. Acetoacetate + Fumarate <=> 4-Fumarylacetoacetate + H2O (R01364, EC 3.7.1.2). Catalysed by fumarylacetoacetase: fahA (CP966_21405).
* Acrylamide => Acrylic acid. Acrylic acid + Ammonia <=> Acrylamide + H2O (R05551, EC 3.5.1.4). Catalysed by amidase: CP966_21490, CP966_31905, CP966_32110.
* Phenylacetaldehyde => Phenylacetic acid. Phenylacetaldehyde + NAD+ + H2O <=> Phenylacetic acid + NADH + H+ (R02536, EC 1.2.1.39). Catalysed by phenylacetaldehyde dehydrogenase: CP966_32620.
* 2-Phenylacetamide => Phenylacetic acid. 2-Phenylacetamide + H2O <=> Phenylacetic acid + Ammonia (R02540, EC 3.5.1.4). Catalysed by amidase: CP966_21490, CP966_31905, CP966_32110.
